Phosphatidylethanolamine biosynthesis in Vagococcus coleopterorum

Class: Phospholipid metabolism. Proteins placed by automatic annotation (unreviewed entries).

Other members. Genes: psd (G7081_06355, A0A6G8ANR6)
